Lipoprotein biosynthesis (N-acyl transfer) in Acetohalobium arabaticum DSM 5501

Class: Protein modification. Proteins placed by automatic annotation (unreviewed entries).

Member: apolipoprotein N-acyltransferase (EC 2.3.1.269). Genes: lnt (Acear_1174, D9QQA5)
  N-terminal S-1,2-diacyl-sn-glyceryl-L-cysteinyl-[lipoprotein] + a glycerophospholipid = N-acyl-S-1,2-diacyl-sn-glyceryl-L-cysteinyl-[lipoprotein] + a 2-acyl-sn-glycero-3-phospholipid + H(+) [RHEA:48228]
